LPS lipid A biosynthesis in Asanoa ferruginea

Class: Bacterial outer membrane biogenesis. Proteins placed by automatic annotation (unreviewed entries).

Member: UDP-N-acetylglucosamine diphosphorylase (EC 2.7.7.23); glucosamine-1-phosphate N-acetyltransferase (EC 2.3.1.157). Genes: glmU (DFJ67_2942, A0A3D9ZI87)
  N-acetyl-alpha-D-glucosamine 1-phosphate + UTP + H(+) = UDP-N-acetyl-alpha-D-glucosamine + diphosphate [RHEA:13509]
  alpha-D-glucosamine 1-phosphate + acetyl-CoA = N-acetyl-alpha-D-glucosamine 1-phosphate + CoA + H(+) [RHEA:13725]
